Carbapenem biosynthesis - Globicatella sanguinis
KEGG pathway gsg00332
Organism: Globicatella sanguinis (Prokaryotes > Bacteria > Bacilli > Globicatella)
Derived from the reference map by orthology, which does not show that the pathway is active here.
Only part of this genome's gene assignments is listed here.
Class: Metabolism > Biosynthesis of other secondary metabolites

Carbapenems are broad-spectrum beta-lactam antibiotics, which are often considered as the antibiotics of last resort. A naturally occurring carbapenem, thienamycin, was first discovered in Streptomyces cattleya. This diagram shows how a simple carbapenem, carbapenem-3-carboxylate, is synthesized from malonyl-CoA and pyrroline-5-carboxylate. For structurally complex carbapenems, such as thienamycin, olivanic acid, epi-thienamycin and carbapenems of the OA-6129 group, uncertainty remains about the mechanism and timing for the inversion of the C-5 carbapenam bridgehead, the desaturation of the C-2/C-3 bond and the attachment of the C-2 and C-6 side chains.

Reactions:
* L-Glutamate => L-Glutamyl 5-phosphate. ATP + L-Glutamate <=> ADP + L-Glutamyl 5-phosphate (R00239, EC 2.7.2.11). Catalysed by glutamate 5-kinase: proB (CYJ72_003795).
